Organism: Samsonia erythrinae. Proteins placed by automatic annotation (unreviewed entries).

Member: cysteine desulfurase (EC 2.8.1.7). Genes: iscS (EDC54_11187, A0A4R3VFM3)
  (sulfur carrier)-H + L-cysteine = (sulfur carrier)-SH + L-alanine [RHEA:43892]
Member: cysteine desulfurase (EC 2.8.1.7); selenocysteine lyase (EC 4.4.1.16). Genes: sufS (EDC54_105197, A0A4R3VNV1)
  (sulfur carrier)-H + L-cysteine = (sulfur carrier)-SH + L-alanine [RHEA:43892]
  L-selenocysteine + AH2 = hydrogenselenide + L-alanine + A + H(+) [RHEA:11632]
Other members. Genes: sufE (EDC54_105196, A0A4R3VMB4)

Pathway: iron-sulfur cluster biosynthesis (cofactor biosynthesis) in Samsonia erythrinae.
